Organism: Lactuca sativa
Source: MapMan bin assignment (PLAZA 5.0)

Genes assigned to this bin (1):
- Lsat_1_v5_gn_1_7780

MapMan bin: RNA biosynthesis > organelle machinery > RNA polymerase activities > plastid-encoded RNA polymerase (PEP) complex > essential co-factor components > component PAP8/TAC6
Identifier: 15.6.1.2.2.8
Parent bin: RNA biosynthesis > organelle machinery > RNA polymerase activities > plastid-encoded RNA polymerase (PEP) complex > essential co-factor components
